pyrimidine deoxyribonucleotides de novo biosynthesis II

Organism: Ananas comosus
Source: PineappleCyc enzyme list, placed on PMN pathways by enzyme name (computationally predicted pathway/genome database)

Identifier: PWY-7187
Pathway class: Pyrimidine Deoxyribonucleotide De Novo Biosynthesis
Part of: superpathway of pyrimidine deoxyribonucleotides de novo biosynthesis (E. coli)
Linked pathways: dCTP -> pyrimidine deoxyribonucleotides de novo biosynthesis I
Evidence in the reference record: experimental

Reaction steps:
1. formate + CTP + H+ => dCTP + CO2 + H2O (EC 1.1.98.6; RXN0-723)
   no enzyme is linked to this step in the database
2. H+ + H2O + dCTP => ammonium + dUTP (EC 3.5.4.13; DCTP-DEAM-RXN)
   no enzyme is linked to this step in the database
3. formate + UTP + H+ => dUTP + CO2 + H2O (EC 1.1.98.6; RXN0-724)
   no enzyme is linked to this step in the database
4. dUTP + H2O => H+ + dUMP + diphosphate (EC 3.6.1.23, 3.6.1.9; DUTP-PYROP-RXN)
   enzyme: dUTP diphosphatase, encoded by Aco005314, Aco020097, Aco013380
   follows step 2
5. a 5,10-methylenetetrahydrofolate + dUMP => dTMP + a 7,8-dihydrofolate (EC 2.1.1.45; THYMIDYLATESYN-RXN)
   enzyme: thymidylate synthase, encoded by Aco012780, Aco020571
6. ATP + dTMP => ADP + dTDP (EC 2.7.4.12, 2.7.4.13, 2.7.4.9; DTMPKI-RXN)
   enzyme: dTMP kinase, encoded by Aco003505, Aco013538, Aco007341
7. ATP + dTDP => ADP + dTTP (EC 2.7.4.6; DTDPKIN-RXN)
   no enzyme is linked to this step in the database

Genes (8): Aco005314, Aco020097, Aco013380, Aco012780, Aco020571, Aco003505, Aco013538, Aco007341
